Organism: Bos taurus

Receptors in cell-cell communication lists:
- RPSA (Small ribosomal subunit protein uS2): listed by ConnectomeDB2025; inferred from the human pair; PMID 15246873

Ligand: PRND
Protein name: Prion-like protein doppel